A KEGG organism pathway
Organism: Brevundimonas bullata (Prokaryotes > Bacteria > Alphaproteobacteria > Brevundimonas)
Genes are placed on KEGG's reference pathway by orthology. The organism may not use every step.

Reaction sequence 1:
(1) Acetyl-CoA + Oxaloacetate <=> Citrate. Citrate + CoA <=> Acetyl-CoA + H2O + Oxaloacetate (R00351, EC 2.3.3.1). Catalysed by citrate synthase: gltA (U0030_06770).
(2) Citrate <=> Isocitrate. Citrate <=> cis-Aconitate + H2O (R01325, EC 4.2.1.3). Catalysed by aconitate hydratase A / 2-methylisocitrate dehydratase: acnA (U0030_15510). Then: Isocitrate <=> cis-Aconitate + H2O (R01900, EC 4.2.1.3). Catalysed by aconitate hydratase A / 2-methylisocitrate dehydratase: acnA. Alternatively: Citrate <=> Isocitrate (R01324, EC 4.2.1.3). Catalysed by aconitate hydratase A / 2-methylisocitrate dehydratase: acnA.
(3) Isocitrate => 2-Oxoglutarate. Isocitrate + NADP+ <=> Oxalosuccinate + NADPH + H+ (R01899, EC 1.1.1.42). Catalysed by isocitrate dehydrogenase: U0030_01530. Then: Oxalosuccinate <=> 2-Oxoglutarate + CO2 (R00268, EC 1.1.1.42). Catalysed by isocitrate dehydrogenase: U0030_01530. Alternatively: Isocitrate + NADP+ <=> 2-Oxoglutarate + CO2 + NADPH + H+ (R00267, EC 1.1.1.42). Catalysed by isocitrate dehydrogenase: U0030_01530.
(4) 2-Oxoglutarate + Enzyme N6-(lipoyl)lysine => [Dihydrolipoyllysine-residue succinyltransferase] S-succinyldihydrolipoyllysine. 2-Oxoglutarate + Thiamin diphosphate <=> 3-Carboxy-1-hydroxypropyl-ThPP + CO2 (R00621, EC 1.2.4.2). Catalysed by 2-oxoglutarate dehydrogenase E1 component: U0030_16530. Then: 3-Carboxy-1-hydroxypropyl-ThPP + Enzyme N6-(lipoyl)lysine <=> [Dihydrolipoyllysine-residue succinyltransferase] S-succinyldihydrolipoyllysine + Thiamin diphosphate (R03316, EC 1.2.4.2). Catalysed by 2-oxoglutarate dehydrogenase E1 component: U0030_16530. Alternatively: 2-Oxoglutarate + Enzyme N6-(lipoyl)lysine <=> [Dihydrolipoyllysine-residue succinyltransferase] S-succinyldihydrolipoyllysine + CO2 (R01700, EC 1.2.4.2). Catalysed by 2-oxoglutarate dehydrogenase E1 component: U0030_16530.
(5) [Dihydrolipoyllysine-residue succinyltransferase] S-succinyldihydrolipoyllysine <=> Succinyl-CoA + Enzyme N6-(dihydrolipoyl)lysine. Succinyl-CoA + Enzyme N6-(dihydrolipoyl)lysine <=> CoA + [Dihydrolipoyllysine-residue succinyltransferase] S-succinyldihydrolipoyllysine (R02570, EC 2.3.1.61). Catalysed by 2-oxoglutarate dehydrogenase E2 component (dihydrolipoamide succinyltransferase): odhB (U0030_16535).
(6) Enzyme N6-(dihydrolipoyl)lysine <=> Enzyme N6-(lipoyl)lysine. Enzyme N6-(dihydrolipoyl)lysine + NAD+ <=> Enzyme N6-(lipoyl)lysine + NADH + H+ (R07618, EC 1.8.1.4). Catalysed by dihydrolipoyl dehydrogenase: lpdA (U0030_05545), lpdA (U0030_08390), lpdA (U0030_13480), lpdA (U0030_14210).
(7) Succinyl-CoA <=> Succinate. ATP + Succinate + CoA <=> ADP + Orthophosphate + Succinyl-CoA (R00405, EC 6.2.1.5). Catalysed by succinyl-CoA synthetase alpha subunit: sucD (U0030_16525); succinyl-CoA synthetase beta subunit: sucC (U0030_16515). Alternatively: Succinyl-CoA + Acetate <=> Acetyl-CoA + Succinate (R10343, EC 2.8.3.18). Catalysed by succinyl-CoA:acetate CoA-transferase: U0030_09285.
(8) Succinate <=> Fumarate. Quinone + Succinate <=> Hydroquinone + Fumarate (R02164, EC 1.3.5.1). Catalysed by succinate dehydrogenase flavoprotein subunit: sdhA (U0030_16430); succinate dehydrogenase iron-sulfur subunit: U0030_16435; succinate dehydrogenase cytochrome b subunit: sdhC (U0030_16420); succinate dehydrogenase membrane anchor subunit: U0030_16425.
(9) Fumarate <=> (S)-Malate. (S)-Malate <=> Fumarate + H2O (R01082, EC 4.2.1.2). Catalysed by fumarate hydratase, class II: fumC (U0030_06755).
(10) (S)-Malate <=> Oxaloacetate. (S)-Malate + NAD+ <=> Oxaloacetate + NADH + H+ (R00342, EC 1.1.1.37). Catalysed by malate dehydrogenase: mdh (U0030_16405).

Reaction sequence 2:
(1) Pyruvate + Thiamin diphosphate => 2-(alpha-Hydroxyethyl)thiamine diphosphate. Pyruvate + Thiamin diphosphate <=> 2-(alpha-Hydroxyethyl)thiamine diphosphate + CO2 (R00014, EC 1.2.4.1). Catalysed by pyruvate dehydrogenase E1 component subunit alpha: pdhA (U0030_08410); pyruvate dehydrogenase E1 component subunit beta: U0030_08405.
(2) 2-(alpha-Hydroxyethyl)thiamine diphosphate + Enzyme N6-(lipoyl)lysine <=> [Dihydrolipoyllysine-residue acetyltransferase] S-acetyldihydrolipoyllysine + Thiamin diphosphate (R03270, EC 1.2.4.1). Catalysed by pyruvate dehydrogenase E1 component subunit alpha: pdhA; pyruvate dehydrogenase E1 component subunit beta: U0030_08405.
(3) [Dihydrolipoyllysine-residue acetyltransferase] S-acetyldihydrolipoyllysine <=> Acetyl-CoA + Enzyme N6-(dihydrolipoyl)lysine. Acetyl-CoA + Enzyme N6-(dihydrolipoyl)lysine <=> CoA + [Dihydrolipoyllysine-residue acetyltransferase] S-acetyldihydrolipoyllysine (R02569, EC 2.3.1.12). Catalysed by pyruvate dehydrogenase E2 component (dihydrolipoyllysine-residue acetyltransferase): U0030_08400.
- Alternative to steps 1-3: Pyruvate => Acetyl-CoA. Pyruvate + CoA + NAD+ <=> Acetyl-CoA + CO2 + NADH + H+ (R00209, EC 1.2.1.104). Catalysed by pyruvate dehydrogenase E1 component subunit alpha: pdhA; pyruvate dehydrogenase E1 component subunit beta: U0030_08405; dihydrolipoyl dehydrogenase: lpdA; pyruvate dehydrogenase E2 component (dihydrolipoyllysine-residue acetyltransferase): U0030_08400.
(4) Enzyme N6-(dihydrolipoyl)lysine <=> Enzyme N6-(lipoyl)lysine. Reaction R07618 (lpdA), as in step 6 of reaction sequence 1.

Further reactions:
- Oxaloacetate => Phosphoenolpyruvate. GTP + Oxaloacetate <=> GDP + Phosphoenolpyruvate + CO2 (R00431, EC 4.1.1.32). Catalysed by phosphoenolpyruvate carboxykinase (GTP): U0030_04950.
- Oxaloacetate => Phosphoenolpyruvate. ITP + Oxaloacetate <=> IDP + Phosphoenolpyruvate + CO2 (R00726, EC 4.1.1.32). Catalysed by phosphoenolpyruvate carboxykinase (GTP): U0030_04950.

This pathway is Citrate cycle (TCA cycle) - Brevundimonas bullata.
KEGG pathway bbul00020
Class: Metabolism > Carbohydrate metabolism

The citrate cycle (TCA cycle, Krebs cycle) is an important aerobic pathway for the final steps of the oxidation of carbohydrates and fatty acids. The cycle starts with acetyl-CoA, the activated form of acetate, derived from glycolysis and pyruvate oxidation for carbohydrates and from beta oxidation of fatty acids. The two-carbon acetyl group in acetyl-CoA is transferred to the four-carbon compound of oxaloacetate to form the six-carbon compound of citrate. In a series of reactions two carbons in citrate are oxidized to CO2 and the reaction pathway supplies NADH for use in the oxidative phosphorylation and other metabolic processes. The pathway also supplies important precursor metabolites including 2-oxoglutarate. At the end of the cycle the remaining four-carbon part is transformed back to oxaloacetate. According to the genome sequence data, many organisms seem to lack genes for the full cycle, but contain genes for specific segments.

Modules complete in this genome:
- Citrate cycle, first carbon oxidation, oxaloacetate => 2-oxoglutarate (M00010)
- Citrate cycle, second carbon oxidation, 2-oxoglutarate => oxaloacetate (M00011)
- Gluconeogenesis, oxaloacetate => fructose-6P (M00003)
- Citrate cycle (TCA cycle, Krebs cycle) (M00009)
- Pyruvate oxidation, pyruvate => acetyl-CoA (M00307)
